Alanine, aspartate and glutamate metabolism in Hamiltonella defensa subsp. Acyrthosiphon pisum (strain 5AT)
Subsystem of Path2Models BMID000000140873, a genome-scale metabolic model of Hamiltonella defensa subsp. Acyrthosiphon pisum (strain 5AT). It holds 26 reactions and 22 genes.
The model assigns no subsystems; reactions are grouped by the KEGG pathway of their KEGG reaction, so a group may be only a fragment of its pathway. Arrows are two-way because the pipeline did not curate directions.

1. 5-phosphoribosylamine:diphosphate phospho-alpha-D-ribosyltransferase (glutamate-amidating) (MNXR55597_i), EC 2.4.2.14
   H2O + L-glutamine zwitterion + 5-phosphoribosyl diphosphate ⇌ diphosphate(3-) + 5-phosphonato-D-ribosylaminium(1-) + L-glutamate  (intracellular)
   Genes: purF or MetaCyc_GJAB_793_MONOMER

2. hydrogen-carbonate:L-glutamine amido-ligase (ADP-forming, carbamate-phosphorylating) (MNXR33037_i), EC 6.3.5.5
   H2O + 2 ATP + L-glutamine zwitterion + bicarbonate ⇌ 2 H(+) + carbamoyl phosphate(2-) + 2 ADP + L-glutamate + phosphate  (intracellular)
   Genes: carA or carB or MetaCyc_GJAB_108_MONOMER

3. carbamoyl-phosphate:L-aspartate carbamoyltransferase (MNXR856_i), EC 2.1.3.2
   H(+) + N-carbamoyl-L-aspartate(2-) + phosphate ⇌ carbamoyl phosphate(2-) + L-aspartate(1-)  (intracellular)
   Genes: pyrB or MetaCyc_GJAB_1958_MONOMER

4. IMP:L-aspartate ligase (GDP-forming) (MNXR54990_i), EC 6.3.4.4
   H(+) + IMP(2-) + L-aspartate(1-) + GTP ⇌ 2 H(+) + GDP(2-) + N(6)-(1,2-dicarboxylatoethyl)-AMP(4-) + phosphate  (intracellular)
   Genes: HDEF_RS01570 or MetaCyc_GJAB_302_MONOMER

5. N6-(1,2-dicarboxyethyl)AMP AMP-lyase (fumarate-forming) (MNXR514_i), EC 4.3.2.2
   AMP + fumarate(2-) ⇌ N(6)-(1,2-dicarboxylatoethyl)-AMP(4-)  (intracellular)
   Genes: purB or MetaCyc_GJAB_560_MONOMER

6. L-aspartate:L-glutamine amido-ligase (AMP-forming) (MNXR33036_i), EC 6.3.5.4
   H2O + ATP + L-glutamine zwitterion + L-aspartate(1-) ⇌ H(+) + diphosphate(3-) + AMP + L-asparagine zwitterion + L-glutamate  (intracellular)
   Genes: asnB or MetaCyc_GJAB_2121_MONOMER

7. L-aspartate:ammonia ligase (AMP-forming) (MNXR844_i), EC 6.3.1.1, 6.3.5.4
   H(+) + diphosphate(3-) + AMP + L-asparagine zwitterion ⇌ NH4(+) + ATP + L-aspartate(1-)  (intracellular)
   Genes: asnB or MetaCyc_GJAB_2121_MONOMER

8. L-Aspartic acid:oxygen oxidoreductase (deaminating) (MNXR863_i), EC 1.4.3.15, 1.4.3.16, 1.4.3.2
   H2O + dioxygen + L-aspartate(1-) ⇌ NH4(+) + hydrogen peroxide + oxaloacetate  (intracellular)
   Genes: nadB

9. L-Aspartate ammonia-lyase (MNXR869_i), EC 3.5.1.38, 4.3.1.1
   NH4(+) + fumarate(2-) ⇌ L-aspartate(1-)  (intracellular)
   Genes: aspA or MetaCyc_GJAB_2269_MONOMER

10. L-Aspartate:2-oxoglutarate aminotransferase (MNXR32641_i), EC 2.6.1.1
   oxaloacetate + L-glutamate ⇌ 2-oxoglutarate + L-aspartate(1-)  (intracellular)
   Genes: HDEF_RS00625 or HDEF_RS08175 or MetaCyc_GJAB_100_MONOMER

11. L-Alanine:2-oxoglutarate aminotransferase (MNXR32635_i), EC 2.6.1.2
   pyruvate + L-glutamate ⇌ 2-oxoglutarate + L-alanine zwitterion  (intracellular)
   Genes: HDEF_RS08175 or HDEF_RS00625

12. L-glutamate:NAD+ oxidoreductase (transaminating) (MNXR31608_i), EC 1.4.1.14
   H(+) + NADH(2-) + 2-oxoglutarate + L-glutamine zwitterion ⇌ NAD(+) + 2 L-glutamate  (intracellular)
   Genes: HDEF_RS00625 or asnB

13. (S)-1-pyrroline-5-carboxylate:NAD+ oxidoreductase (MNXR32068_i), EC 1.5.1.-, 1.5.1.12
   2 H2O + (S)-1-pyrroline-5-carboxylate + NAD(+) ⇌ H(+) + NADH(2-) + L-glutamate  (intracellular)
   Genes: putA

14. (S)-1-pyrroline-5-carboxylate:NADP+ oxidoreductase (MNXR32829_i), EC 1.5.1.12
   2 H2O + (S)-1-pyrroline-5-carboxylate + NADP(+) ⇌ H(+) + NADPH + L-glutamate  (intracellular)
   Genes: putA

15. L-glutamine:D-fructose-6-phosphate isomerase (deaminating) (MNXR37162_i), EC 2.6.1.16
   L-glutamine zwitterion + beta-D-fructofuranose 6-phosphate(2-) ⇌ 2-ammonio-2-deoxy-D-glucopyranose 6-phosphate(1-) + L-glutamate  (intracellular)
   Genes: glmS or MetaCyc_GJAB_225_MONOMER

16. L-Glutamate:NADP+ oxidoreductase (transaminating) (MNXR31609_i), EC 1.4.1.13
   H(+) + 2-oxoglutarate + L-glutamine zwitterion + NADPH ⇌ NADP(+) + 2 L-glutamate  (intracellular)
   Genes: HDEF_RS00625 or asnB

17. L-glutamate:NAD+ oxidoreductase (deaminating) (MNXR32818_i), EC 1.4.1.2, 1.4.1.3, 1.4.1.4
   H2O + NAD(+) + L-glutamate ⇌ H(+) + NADH(2-) + NH4(+) + 2-oxoglutarate  (intracellular)
   Genes: HDEF_RS00625

18. L-Glutamate:NADP+ oxidoreductase (deaminating) (MNXR33333_i), EC 1.4.1.13, 1.4.1.2, 1.4.1.3, 1.4.1.4
   H2O + NADP(+) + L-glutamate ⇌ H(+) + NH4(+) + 2-oxoglutarate + NADPH  (intracellular)
   Genes: HDEF_RS00625

19. L-Asparagine amidohydrolase (MNXR842_i), EC 3.5.1.1, 3.5.1.38, 3.5.5.4
   NH4(+) + L-aspartate(1-) ⇌ L-asparagine zwitterion + H2O  (intracellular)
   Genes: asnB

20. L-Alanine:NAD+ oxidoreductase (deaminating) (MNXR621_i), EC 1.4.1.1
   H2O + L-alanine zwitterion + NAD(+) ⇌ H(+) + NADH(2-) + NH4(+) + pyruvate  (intracellular)
   Genes: HDEF_RS08175

21. Carbon-dioxide:ammonia ligase (ADP-forming,carbamate-phosphorylating) (MNXR6370_i), EC 6.3.4.16
   3 H(+) + carbamoyl phosphate(2-) + 2 ADP + phosphate ⇌ CO(2) + NH4(+) + H2O + 2 ATP  (intracellular)
   Genes: MetaCyc_GJAB_108_MONOMER

22. L-Glutamine amidohydrolase (MNXR32746_i), EC 1.4.1.13, 1.4.7.1, 3.5.1.2, 3.5.1.38, 4.3.3.6, 6.3.5.4, 6.3.5.5
   H2O + L-glutamine zwitterion ⇌ NH4(+) + L-glutamate  (intracellular)
   Genes: MetaCyc_GJAB_108_MONOMER or MetaCyc_GJAB_2121_MONOMER

23. L-Alanine:glyoxylate aminotransferase (MNXR574_i), EC 2.6.1.44
   pyruvate + glycine ⇌ L-alanine zwitterion + glyoxylate  (intracellular)
   Genes: HDEF_RS08175

24. L-alanine:oxaloacetate aminotransferase (MNXR14595_i), EC 2.6.1.12
   pyruvate + L-aspartate(1-) ⇌ L-alanine zwitterion + oxaloacetate  (intracellular)
   Genes: HDEF_RS08175

25. L-Citrulline:L-aspartate ligase (AMP-forming) (MNXR783_i), EC 6.3.4.5
   H(+) + diphosphate(3-) + AMP + (N(omega)-L-arginino)succinate(1-) ⇌ L-citrulline zwitterion + ATP + L-aspartate(1-)  (intracellular)

26. 2-(Nomega-L-arginino)succinate arginine-lyase (fumarate-forming) (MNXR782_i), EC 4.3.2.1
   L-argininium(1+) + fumarate(2-) ⇌ (N(omega)-L-arginino)succinate(1-)  (intracellular)

Genes: purF, MetaCyc_GJAB_793_MONOMER, purB, MetaCyc_GJAB_560_MONOMER, HDEF_RS01570, MetaCyc_GJAB_302_MONOMER, carA, carB, MetaCyc_GJAB_108_MONOMER, pyrB, MetaCyc_GJAB_1958_MONOMER, asnB, MetaCyc_GJAB_2121_MONOMER, nadB, HDEF_RS00625, HDEF_RS08175, MetaCyc_GJAB_100_MONOMER, aspA, MetaCyc_GJAB_2269_MONOMER, putA, glmS, MetaCyc_GJAB_225_MONOMER